Phosphatidylserine biosynthesis in Dimorphilus gyrociliatus

Class: Phospholipid metabolism. Proteins placed by automatic annotation (unreviewed entries).

Member: L-serine-phosphatidylethanolamine phosphatidyltransferase (EC 2.7.8.29). Genes: DGYR_LOCUS7552 (A0A7I8VXG7)
  a 1,2-diacyl-sn-glycero-3-phosphoethanolamine + L-serine = a 1,2-diacyl-sn-glycero-3-phospho-L-serine + ethanolamine [RHEA:27606]
Member: L-serine-phosphatidylethanolamine phosphatidyltransferase (EC 2.7.8.29). Genes: DGYR_LOCUS12746 (A0A7I8WB72)
  a 1,2-diacyl-sn-glycero-3-phosphoethanolamine + L-serine = a 1,2-diacyl-sn-glycero-3-phospho-L-serine + ethanolamine [RHEA:27606]
  1-(1Z-octadecenyl)-2-(9Z-octadecenoyl)-sn-glycero-3-phosphoethanolamine + L-serine = 1-(1Z-octadecenyl)-2-(9Z-octadecenoyl)-sn-glycero-3-phospho-L-serine + ethanolamine [RHEA:41600]
  1-(1Z-octadecenyl)-2-(4Z,7Z,10Z,13Z,16Z,19Z-docosahexaenoyl)-sn-glycero-3-phosphoethanolamine + L-serine = 1-(1Z-octadecenyl)-2-(4Z,7Z,10Z,13Z,16Z,19Z-docosahexaenoyl)-sn-glycero-3-phospho-L-serine + ethanolamine [RHEA:41496]
  1-hexadecanoyl-2-(9Z-octadecenoyl)-sn-glycero-3-phosphoethanolamine + L-serine = 1-hexadecanoyl-2-(9Z-octadecenoyl)-sn-glycero-3-phospho-L-serine + ethanolamine [RHEA:41484]
  1-octadecanoyl-2-(5Z,8Z,11Z,14Z)-eicosatetraenoyl-sn-glycero-3-phosphoethanolamine + L-serine = 1-octadecanoyl-2-(5Z,8Z,11Z,14Z)-eicosatetraenoyl-sn-glycero-3-phosphoserine + ethanolamine [RHEA:41500]
  1-(1Z-octadecenyl)-2-(5Z,8Z,11Z,14Z- eicosatetraenoyl)-sn-glycero-3-phosphoethanolamine + L-serine = 1-(1Z-octadecenyl)-2-(5Z,8Z,11Z,14Z-eicosatetraenoyl)-sn-glycero-3-phospho-L-serine + ethanolamine [RHEA:41604]
  1-octadecanoyl-2-(9Z-octadecenoyl)-sn-glycero-3-phosphoethanolamine + L-serine = 1-octadecanoyl-2-(9Z-octadecenoyl)-sn-glycero-3-phospho-L-serine + ethanolamine [RHEA:40795]
  1-hexadecanoyl-2-(4Z,7Z,10Z,13Z,16Z,19Z-docosahexaenoyl)-sn-glycero-3-phosphoethanolamine + L-serine = 1-hexadecanoyl-2-(4Z,7Z,10Z,13Z,16Z,19Z-docosahexaenoyl)-sn-glycero-3-phosphoserine + ethanolamine [RHEA:41488]
  1-octadecanoyl-2-(4Z,7Z,10Z,13Z,16Z,19Z-docosahexaenoyl)-sn-glycero-3-phosphoethanolamine + L-serine = 1-octadecanoyl-2-(4Z,7Z,10Z,13Z,16Z,19Z-docosahexaenoyl)-sn-glycero-3-phosphoserine + ethanolamine [RHEA:41492]
